Biotin metabolism - Natronococcus occultus
KEGG pathway nou00780
Organism: Natronococcus occultus (Prokaryotes > Archaea > Methanobacteriota > Natronococcus)
Projected from a reference pathway through KEGG orthologs, so not all of it need apply to this organism.
Class: Metabolism > Metabolism of cofactors and vitamins

[Biotin biosynthesis, BioU pathway, pimeloyl-ACP/CoA => biotin (module M00950, complete in this genome)]
1) Pimeloyl-[acyl-carrier protein] => 8-Amino-7-oxononanoate. Pimeloyl-[acyl-carrier protein] + L-Alanine <=> 8-Amino-7-oxononanoate + Acyl-carrier protein + CO2 (R10124, EC 2.3.1.47). Catalysed by 8-amino-7-oxononanoate synthase: Natoc_2869, Natoc_4149.
2) New starting compound: Pimeloyl-CoA => 8-Amino-7-oxononanoate. Pimeloyl-CoA + L-Alanine <=> 8-Amino-7-oxononanoate + CoA + CO2 (R03210, EC 2.3.1.47). Catalysed by 8-amino-7-oxononanoate synthase: Natoc_2869, Natoc_4149.
3) 8-Amino-7-oxononanoate => 8-Amino-7-(carboxyamino)nonanoate. 8-Amino-7-oxononanoate + Protein lysine + CO2 <=> 8-Amino-7-(carboxyamino)nonanoate + [Protein]-(S)-2-amino-6-oxohexanoate (R12935, EC 2.6.1.121). Catalysed by 8-amino-7-oxononanoate carboxylating dehydrogenase: Natoc_4148.
4) 8-Amino-7-(carboxyamino)nonanoate => Dethiobiotin. 8-Amino-7-(carboxyamino)nonanoate + ATP <=> Dethiobiotin + ADP + Orthophosphate (R12934, EC 6.3.3.3). Catalysed by dethiobiotin synthetase: Natoc_4150.
5) Dethiobiotin => Biotin. Dethiobiotin + Sulfur donor + 2 S-Adenosyl-L-methionine + 2 e- + 2 H+ <=> Biotin + 2 L-Methionine + 2 5'-Deoxyadenosine (R01078, EC 2.8.1.6). Catalysed by biotin synthase: Natoc_4147.

[Further reactions]
* 3-Ketoglutaryl-[acp] methyl ester => 3-Hydroxyglutaryl-[acp] methyl ester. 3-Ketoglutaryl-[acp] methyl ester + NADPH + H+ <=> 3-Hydroxyglutaryl-[acp] methyl ester + NADP+ (R10116, EC 1.1.1.100). Catalysed by 3-oxoacyl-[acyl-carrier protein] reductase: Natoc_1245, Natoc_1370, Natoc_2134, Natoc_2477, Natoc_4140, Natoc_4238.
* 3-Ketopimeloyl-[acp] methyl ester => 3-Hydroxypimeloyl-[acp] methyl ester. 3-Ketopimeloyl-[acp] methyl ester + NADPH + H+ <=> 3-Hydroxypimeloyl-[acp] methyl ester + NADP+ (R10120, EC 1.1.1.100). Catalysed by 3-oxoacyl-[acyl-carrier protein] reductase: Natoc_1245, Natoc_1370, Natoc_2134, Natoc_2477, Natoc_4140, Natoc_4238.
* 7,8-Diaminononanoate => Dethiobiotin. ATP + 7,8-Diaminononanoate + CO2 <=> ADP + Orthophosphate + Dethiobiotin (R03182, EC 6.3.3.3). Catalysed by dethiobiotin synthetase: Natoc_4150.
* Biotin => Biotinyl-5'-AMP. ATP + Biotin <=> Diphosphate + Biotinyl-5'-AMP (R01074, EC 6.3.4.15). Catalysed by BirA family transcriptional regulator, biotin operon repressor / biotin---[acetyl-CoA-carboxylase] ligase: Natoc_2695.
* Biotinyl-5'-AMP => Holo-[carboxylase]. Biotinyl-5'-AMP + Apo-[carboxylase] <=> AMP + Holo-[carboxylase] (R05145, EC 6.3.4.15). Catalysed by BirA family transcriptional regulator, biotin operon repressor / biotin---[acetyl-CoA-carboxylase] ligase: Natoc_2695.

[Modules complete in this genome]
* Biotin biosynthesis, BioU pathway, pimeloyl-ACP/CoA => biotin (M00950)
